7-cyano-7-deazaguanine biosynthesis in Alkalihalophilus pseudofirmus OF4

Class: Purine metabolism. Proteins placed by automatic annotation (unreviewed entries).

Member: 6-carboxytetrahydropterin synthase (EC 4.1.2.50). Genes: queD (BpOF4_19010, D3FSX6)
  7,8-dihydroneopterin 3'-triphosphate + H2O = 6-carboxy-5,6,7,8-tetrahydropterin + triphosphate + acetaldehyde + 2 H(+) [RHEA:27966]
Member: 7-carboxy-7-deazaguanine synthase (EC 4.3.99.3). Genes: queE (BpOF4_19005, D3FSX5)
  6-carboxy-5,6,7,8-tetrahydropterin + H(+) = 7-carboxy-7-carbaguanine + NH4(+) [RHEA:27974]
Member: 7-cyano-7-deazaguanine synthase (EC 6.3.4.20). Genes: queC (BpOF4_19015, D3FSX7)
  7-carboxy-7-carbaguanine + NH4(+) + 2 ATP = 7-cyano-7-carbaguanine + 2 AMP + 2 diphosphate + 2 H(+) [RHEA:27982]
